# Photosynthesis - Cyanobacterium aponinum
KEGG pathway can00195
Organism: Cyanobacterium aponinum (Prokaryotes > Bacteria > Cyanobacteriota > Cyanobacterium)
Projected from a reference pathway through KEGG orthologs, so not all of it need apply to this organism.
Class: Metabolism > Energy metabolism

Photosynthesis in green plants and specialized bacteria is the process of utilizing light energy to synthesize organic compounds from carbon dioxide and water. It consists of the light dependent part (light reaction) and the light independent part (dark reaction, carbon fixation). The light reaction takes place in thylakoid, a membrane-bound compartment inside chloroplasts and cyanobacteria. The light energy is used by photosystems I and II to generate proton motive force and reducing power (NADPH or NADH). The proton motive force is used by ATP synthase to generate ATP, essentially in the same way as the mitochondrial respiratory chain. The supplies of ATP and NAD(P)H are then used to fix carbon dioxide.

[Reactions]
* Plastoquinol + Oxidized plastocyanin => Plastoquinone + Reduced plastocyanin. Plastoquinol + 2 Oxidized plastocyanin + 2 H+ <=> Plastoquinone + 2 Reduced plastocyanin + 4 H+ (R03817, EC 7.1.1.6). Catalysed by cytochrome b6-f complex iron-sulfur subunit: Cyan10605_0985, Cyan10605_1627, Cyan10605_2697.
* Plastoquinone + H2O => Plastoquinol + Oxygen. 2 H2O + 2 Plastoquinone + 4 hn <=> Oxygen + 2 Plastoquinol (R09503, EC 1.10.3.9). Catalysed by photosystem II P680 reaction center D1 protein: Cyan10605_0832, Cyan10605_2194, Cyan10605_2424, Cyan10605_2588; photosystem II P680 reaction center D2 protein: Cyan10605_1808, Cyan10605_3251.
* Reduced plastocyanin + Oxidized ferredoxin => Oxidized plastocyanin + Reduced ferredoxin. Reduced plastocyanin + Oxidized ferredoxin + hn <=> Oxidized plastocyanin + Reduced ferredoxin (R09542, EC 1.97.1.12). Catalysed by photosystem I P700 chlorophyll a apoprotein A1: Cyan10605_0462; photosystem I P700 chlorophyll a apoprotein A2: Cyan10605_0461; photosystem I iron-sulfur center: Cyan10605_0338.

[Other genes on the map]
* Cyan10605_2320: photosystem II chlorophyll-binding protein CP47 [K02704]
* Cyan10605_3250: photosystem II 44 kDa subunit reaction center protein [K02705]
* Cyan10605_0690: Cytochrome b559 subunit alpha [K02707]
* Cyan10605_0691: Cytochrome b559 subunit beta [K02708]
* Cyan10605_0570: Photosystem II reaction center protein H [K02709]
* Cyan10605_3038: Photosystem II reaction center protein I [K02710]
* Cyan10605_0693: Photosystem II reaction center protein J [K02711]
* Cyan10605_3177: Photosystem II reaction center protein K [K02712]
* Cyan10605_0692: Photosystem II reaction center protein L [K02713]
* Cyan10605_1615: Photosystem II reaction center protein M [K02714]
* Cyan10605_1843: photosystem II manganese-stabilizing protein PsbO [K02716]
* Cyan10605_0031: photosystem II oxygen evolving complex protein PsbP [K02717]
* Cyan10605_2319: Photosystem II reaction center protein T [K02718]
* Cyan10605_1782: Photosystem II 12 kDa extrinsic protein [K02719]
* Cyan10605_2004: Cytochrome c-550 [K02720]
* Cyan10605_1562: Photosystem II reaction center X protein [K02722]
* Cyan10605_2640: Photosystem II protein Y [K02723]
* Cyan10605_1531: Photosystem II reaction center protein Z [K02724]
* Cyan10605_2878: photosystem II protein Psb27 [K08902]
* Cyan10605_3082: Photosystem II reaction center Psb28 protein [K08903]
* Cyan10605_3297: photosystem I protein PsaD [K02692]
* Cyan10605_0233: Photosystem I reaction center subunit IV [K02693]
* Cyan10605_0261: photosystem I reaction center protein PsaF subunit III [K02694]
* Cyan10605_3196: photosystem I reaction center subunit VIII [K02696]
* Cyan10605_0260: Photosystem I reaction center subunit IX [K02697]
* Cyan10605_0794: Photosystem I reaction center subunit PsaK [K02698]
* Cyan10605_2643: Photosystem I reaction center subunit PsaK [K02698]
* Cyan10605_3195: Photosystem I reaction center subunit XI [K02699]
* Cyan10605_1978: Photosystem I reaction center subunit XII [K02700]
* Cyan10605_2698: Apocytochrome f [K02634]
* Cyan10605_3018: Cytochrome b6 [K02635]
* Cyan10605_3019: Cytochrome b6-f complex subunit 4 [K02637]
* Cyan10605_2328: Cytochrome b6-f complex subunit 5 [K02640]
* Cyan10605_1784: Cytochrome b6-f complex subunit 7 [K02643]
* Cyan10605_2072: Cytochrome b6-f complex subunit 8 [K03689]
* Cyan10605_1435: Plastocyanin [K02638]
* Cyan10605_0366: ferredoxin (2Fe-2S) [K02639]
* Cyan10605_0714: ferredoxin (2Fe-2S) [K02639]
* Cyan10605_0898: ferredoxin (2Fe-2S) [K02639]
* Cyan10605_2445: ferredoxin (2Fe-2S) [K02639]
* Cyan10605_2591: Ferredoxin--NADP(+) reductase [K02641; EC 1.18.1.2]
* Cyan10605_2101: cytochrome c class I [K08906]
* Cyan10605_2843: Cytochrome c6 [K08906]
* Cyan10605_3327: ATP synthase F1 subcomplex epsilon subunit [K02114]
* Cyan10605_3328: ATP synthase F1 subcomplex beta subunit [K02112; EC 7.1.2.2, 7.2.2.1]
* Cyan10605_0765: ATP synthase F1 subcomplex gamma subunit [K02115]
* Cyan10605_0766: ATP synthase F1 subcomplex alpha subunit [K02111; EC 7.1.2.2, 7.2.2.1]
* Cyan10605_0767: ATP synthase F1 subcomplex delta subunit [K02113]
* Cyan10605_0768: ATP synthase subunit b [K02109]
* Cyan10605_0769: ATP synthase F0 subcomplex B' subunit [K02109]
* Cyan10605_0770: ATP synthase F0 subcomplex C subunit [K02110]
* Cyan10605_0771: ATP synthase F0 subcomplex A subunit [K02108]

[Compounds on the reference map, across all species]
H2O; ATP; NADPH; NADP+; Oxygen; ADP; Orthophosphate; Manganese; H+; Plastoquinone; Plastoquinol

[Modules complete in this genome]
* F-type ATPase, prokaryotes and chloroplasts (M00157)
* Photosystem II (M00161)
* Photosystem I (M00163)

[Related pathways]
* Photosynthesis - antenna proteins; Carbon fixation by Calvin cycle
